Organism: Rodentibacter myodis. Proteins placed by automatic annotation (unreviewed entries).

Member: glucosamine-1-phosphate N-acetyltransferase (EC 2.3.1.157); UDP-N-acetylglucosamine diphosphorylase (EC 2.7.7.23). Genes: glmU (BKL49_03660, A0A1V3JTC6)
  alpha-D-glucosamine 1-phosphate + acetyl-CoA = N-acetyl-alpha-D-glucosamine 1-phosphate + CoA + H(+) [RHEA:13725]
  N-acetyl-alpha-D-glucosamine 1-phosphate + UTP + H(+) = UDP-N-acetyl-alpha-D-glucosamine + diphosphate [RHEA:13509]
Member: UDP-3-O-(3-hydroxymyristoyl)glucosamine N-acyltransferase (EC 2.3.1.191). Genes: lpxD (BKL49_08455, A0A1V3JNB3)
  a UDP-3-O-[(3R)-3-hydroxyacyl]-alpha-D-glucosamine + a (3R)-hydroxyacyl-[ACP] = a UDP-2-N,3-O-bis[(3R)-3-hydroxyacyl]-alpha-D-glucosamine + holo-[ACP] + H(+) [RHEA:53836]
Member: lipid-A-disaccharide synthase (EC 2.4.1.182). Genes: lpxB (BKL49_08470, A0A1V3JM44)
  a lipid X + a UDP-2-N,3-O-bis[(3R)-3-hydroxyacyl]-alpha-D-glucosamine = a lipid A disaccharide + UDP + H(+) [RHEA:67828]

Pathway: LPS lipid A biosynthesis (bacterial outer membrane biogenesis) in Rodentibacter myodis.
